Oxidative phosphorylation in Leucothrix pacifica

Class: Energy metabolism. Proteins placed by automatic annotation (unreviewed entries).

Member: cytochrome-c oxidase (EC 7.1.1.9). Genes: ccoN (DKW60_12465, A0A317CJU3), ctaD (DKW60_07085, A0A317CKR4), ccoN (DKW60_01275, A0A317CQU9)
  4 Fe(II)-[cytochrome c] + O2 + 8 H(+)(in) = 4 Fe(III)-[cytochrome c] + 2 H2O + 4 H(+)(out) [RHEA:11436]
Other members. Genes: ccoP (DKW60_12450, A0A317CDY4), ccoP (DKW60_01260, A0A317CQ56)
